Polypeptide chain elongation in Hymenobacter amundsenii

Class: Protein biosynthesis. Proteins placed by automatic annotation (unreviewed entries).

Other members. Genes: efp (CDA63_09695, A0A2D0AG04)
